Staphylococcus aureus infection - Staphylococcus gallinarum
KEGG pathway sgai05150
Organism: Staphylococcus gallinarum (Prokaryotes > Bacteria > Bacilli > Staphylococcus)
The steps and any description are KEGG's general ones. This genome's genes are matched to them by orthology.
Only part of this genome's gene assignments is listed here.
Class: Human Diseases > Infectious disease: bacterial

Genes:
  dltA (K3U27_02320): D-alanine--poly(phosphoribitol) ligase subunit 1 [K03367; EC 6.1.1.13]
  dltD (K3U27_02335): D-alanine transfer protein [K03740]
  dltC (K3U27_02330): D-alanine--poly(phosphoribitol) ligase subunit 2 [K14188; EC 6.1.1.13]
  mprF (K3U27_04275): phosphatidylglycerol lysyltransferase [K14205; EC 2.3.2.3]
